Glycerophospholipid metabolism in Streptomyces seoulensis

Class: Membrane lipid metabolism. Proteins placed by automatic annotation (unreviewed entries).

Member: glycerol-3-phosphate dehydrogenase [NAD(P)(+)] (EC 1.1.1.94); glycerol-3-phosphate dehydrogenase (NAD(+)) (EC 1.1.1.8). Genes: gpsA (D0Z67_20910, A0A4P6U018)
  sn-glycerol 3-phosphate + NAD(+) = dihydroxyacetone phosphate + NADH + H(+) [RHEA:11092]
  sn-glycerol 3-phosphate + NADP(+) = dihydroxyacetone phosphate + NADPH + H(+) [RHEA:11096]
